Hyaluronan biosynthesis in Horornis vulcanius

Class: Glycan biosynthesis. Proteins placed by automatic annotation (unreviewed entries).

Member: hyaluronan synthase (EC 2.4.1.212). Genes: Has2 (HORVUL_R03822, A0A7L3MCB5)
  N-acetyl-beta-D-glucosaminyl-(1->4)-[hyaluronan](n) + UDP-alpha-D-glucuronate = [hyaluronan](n+1) + UDP + H(+) [RHEA:12528]
  [hyaluronan](n) + UDP-N-acetyl-alpha-D-glucosamine = N-acetyl-beta-D-glucosaminyl-(1->4)-[hyaluronan](n) + UDP + H(+) [RHEA:20465]
